Pathway: Protein export - Aminobacterium colombiense
KEGG pathway aco03060
Organism: Aminobacterium colombiense (Prokaryotes > Bacteria > Synergistota > Aminobacterium)
Projected from a reference pathway through KEGG orthologs, so not all of it need apply to this organism.
Class: Genetic Information Processing > Folding, sorting and degradation

[Genes]
* Amico_0647: preprotein translocase, SecY subunit [K03076]
* Amico_0313: preprotein translocase, SecE subunit [K03073]
* Amico_0296: preprotein translocase, SecG subunit [K03075]
* Amico_0592: protein-export membrane protein SecD [K03072]
* Amico_0593: protein-export membrane protein SecF [K03074]
* Amico_0591: preprotein translocase, YajC subunit [K03210]
* Amico_0694: membrane protein insertase, YidC/Oxa1 family [K03217]
* Amico_1426: preprotein translocase, SecA subunit [K03070; EC 7.4.2.8]
* Amico_0551: signal recognition particle protein [K03106; EC 3.6.5.4]
* Amico_1050: signal recognition particle-docking protein FtsY [K03110]
* Amico_1234: arsenite-activated ATPase ArsA [K01551; EC 7.3.2.7, 7.3.-.-]
* Amico_1528: signal peptidase I [K03100; EC 3.4.21.89]
* Amico_1536: signal peptidase I [K03100; EC 3.4.21.89]
